L-methionine biosynthesis via de novo pathway in Butyricicoccus porcorum

Class: Amino-acid biosynthesis. Proteins placed by automatic annotation (unreviewed entries).

Sub-pathway: L-homoserine from L-aspartate
Step 1 of 3: aspartate kinase (EC 2.7.2.4). Genes: CBW42_00870 (A0A252F7Q9)
  L-aspartate + ATP = 4-phospho-L-aspartate + ADP [RHEA:23776]
Step 3 of 3: homoserine dehydrogenase (EC 1.1.1.3). Genes: CBW42_00725 (A0A252F7Q1), CBW42_00880 (A0A252F7R0)
  L-homoserine + NADP(+) = L-aspartate 4-semialdehyde + NADPH + H(+) [RHEA:15761]

Sub-pathway: L-methionine from L-homocysteine (MetH route)
Step 1 of 1: methionine synthase (EC 2.1.1.13). Genes: CBW42_14160 (A0A252F0E3)
  (6S)-5-methyl-5,6,7,8-tetrahydrofolate + L-homocysteine = (6S)-5,6,7,8-tetrahydrofolate + L-methionine [RHEA:11172]

Sub-pathway: O-acetyl-L-homoserine from L-homoserine
Step 1 of 1: homoserine O-acetyltransferase (EC 2.3.1.31). Genes: metAA (CBW42_05825, A0A252F3J6)
  L-homoserine + acetyl-CoA = O-acetyl-L-homoserine + CoA [RHEA:13701]

Not placed at a step:
Other members. Genes: CBW42_09050 (A0A252F306)
